# Nucleotide excision repair - Burkholderia dolosa
KEGG pathway bdl03420
Organism: Burkholderia dolosa (Prokaryotes > Bacteria > Betaproteobacteria > Burkholderia)
The steps and any description are KEGG's general ones. This genome's genes are matched to them by orthology.
Class: Genetic Information Processing > Replication and repair

Nucleotide excision repair (NER) is a mechanism to recognize and repair bulky DNA damage caused by compounds, environmental carcinogens, and exposure to UV-light. In humans hereditary defects in the NER pathway are linked to at least three diseases: xeroderma pigmentosum (XP), Cockayne syndrome (CS), and trichothiodystrophy (TTD). The repair of damaged DNA involves at least 30 polypeptides within two different sub-pathways of NER known as transcription-coupled repair (TCR-NER) and global genome repair (GGR-NER). TCR refers to the expedited repair of lesions located in the actively transcribed strand of genes by RNA polymerase II (RNAP II). In GGR-NER the first step of damage recognition involves XPC-hHR23B complex together with XPE complex (in prokaryotes, uvrAB complex). The following steps of GGR-NER and TCR-NER are similar.

Genes
  mfd (AK34_1177): transcription-repair coupling factor [K03723; EC 5.6.2.4]
  uvrA (AK34_325): excinuclease ABC subunit A [K03701]
  uvrA (AK34_5465): excinuclease ABC subunit A [K03701]
  uvrB (AK34_906): excinuclease ABC subunit B [K03702]
  uvrC (AK34_2028): excinuclease ABC subunit C [K03703]
  AK34_1730: hypothetical protein [K03657; EC 5.6.2.4]
  polA (AK34_4547): DNA polymerase I [K02335; EC 2.7.7.7]
  ligA (AK34_1082): DNA ligase, NAD-dependent [K01972; EC 6.5.1.2]
  AK34_4014: DEAD_2 family protein [K10844; EC 5.6.2.3]
